UDP-N-acetyl-alpha-D-glucosamine biosynthesis in Heyndrickxia ginsengihumi

Class: Nucleotide-sugar biosynthesis. Proteins placed by automatic annotation (unreviewed entries).

Sub-pathway: UDP-N-acetyl-alpha-D-glucosamine from N-acetyl-alpha-D-glucosamine 1-phosphate
Step 1 of 1: UDP-N-acetylglucosamine diphosphorylase (EC 2.7.7.23); glucosamine-1-phosphate N-acetyltransferase (EC 2.3.1.157). Genes: glmU (G4D61_14495, A0A6M0P9Z2)
  N-acetyl-alpha-D-glucosamine 1-phosphate + UTP + H(+) = UDP-N-acetyl-alpha-D-glucosamine + diphosphate [RHEA:13509]
  alpha-D-glucosamine 1-phosphate + acetyl-CoA = N-acetyl-alpha-D-glucosamine 1-phosphate + CoA + H(+) [RHEA:13725]
